A KEGG organism pathway
Organism: Streptomyces hygroscopicus subsp. jinggangensis TL01 (Prokaryotes > Bacteria > Actinomycetota > Streptomyces)
Derived from the reference map by orthology, which does not show that the pathway is active here.

[Reactions]
* L-Tyrosine <=> 3-(4-Hydroxyphenyl)pyruvate. L-Tyrosine + 2-Oxoglutarate <=> 3-(4-Hydroxyphenyl)pyruvate + L-Glutamate (R00734, EC 2.6.1.1, 2.6.1.9). Catalysed by aspartate aminotransferase: SHJGH_0418, SHJGH_5535; histidinol-phosphate aminotransferase: SHJGH_3083, SHJGH_3296, SHJGH_4896.
* Prephenate => 3-(4-Hydroxyphenyl)pyruvate. Prephenate + NAD+ <=> 3-(4-Hydroxyphenyl)pyruvate + CO2 + NADH + H+ (R01728, EC 1.3.1.12). Catalysed by prephenate dehydrogenase: SHJGH_2974.

Name of this pathway: Novobiocin biosynthesis - Streptomyces hygroscopicus subsp. jinggangensis TL01
KEGG pathway sho00401
Class: Metabolism > Biosynthesis of other secondary metabolites
